A KEGG organism pathway
Organism: Limosilactobacillus vaginalis (Prokaryotes > Bacteria > Bacilli > Limosilactobacillus)
Projected from a reference pathway through KEGG orthologs, so not all of it need apply to this organism.

## Reaction sequence 1
Step 1: Pyruvate + Thiamin diphosphate => 2-(alpha-Hydroxyethyl)thiamine diphosphate. Pyruvate + Thiamin diphosphate <=> 2-(alpha-Hydroxyethyl)thiamine diphosphate + CO2 (R00014, EC 1.2.4.1). Catalysed by pyruvate dehydrogenase E1 component subunit alpha: pdhA (LV515_03155); pyruvate dehydrogenase E1 component subunit beta: LV515_03160.
Step 2: 2-(alpha-Hydroxyethyl)thiamine diphosphate + Enzyme N6-(lipoyl)lysine <=> [Dihydrolipoyllysine-residue acetyltransferase] S-acetyldihydrolipoyllysine + Thiamin diphosphate (R03270, EC 1.2.4.1). Catalysed by pyruvate dehydrogenase E1 component subunit alpha: pdhA; pyruvate dehydrogenase E1 component subunit beta: LV515_03160.
Step 3: [Dihydrolipoyllysine-residue acetyltransferase] S-acetyldihydrolipoyllysine <=> Acetyl-CoA + Enzyme N6-(dihydrolipoyl)lysine. Acetyl-CoA + Enzyme N6-(dihydrolipoyl)lysine <=> CoA + [Dihydrolipoyllysine-residue acetyltransferase] S-acetyldihydrolipoyllysine (R02569, EC 2.3.1.12). Catalysed by pyruvate dehydrogenase E2 component (dihydrolipoyllysine-residue acetyltransferase): LV515_03165.
  Alternative to steps 1-3: Pyruvate => Acetyl-CoA. Pyruvate + CoA + NAD+ <=> Acetyl-CoA + CO2 + NADH + H+ (R00209, EC 1.2.1.104). Catalysed by pyruvate dehydrogenase E1 component subunit alpha: pdhA; pyruvate dehydrogenase E1 component subunit beta: LV515_03160; dihydrolipoyl dehydrogenase: lpdA (LV515_03170); pyruvate dehydrogenase E2 component (dihydrolipoyllysine-residue acetyltransferase): LV515_03165.
Step 4: Enzyme N6-(dihydrolipoyl)lysine <=> Enzyme N6-(lipoyl)lysine. Enzyme N6-(dihydrolipoyl)lysine + NAD+ <=> Enzyme N6-(lipoyl)lysine + NADH + H+ (R07618, EC 1.8.1.4). Catalysed by dihydrolipoyl dehydrogenase: lpdA.

## Reaction sequence 2
Step 1: Acetyl-CoA <=> Acetyl phosphate. Acetyl-CoA + Orthophosphate <=> CoA + Acetyl phosphate (R00230, EC 2.3.1.8). Catalysed by phosphate acetyltransferase: pta (LV515_01985).
Step 2: Acetyl phosphate <=> Acetate. ATP + Acetate <=> ADP + Acetyl phosphate (R00315, EC 2.7.2.1). Catalysed by acetate kinase: LV515_02740.

## Further reactions
  Phosphoenolpyruvate => Pyruvate. ATP + Pyruvate <=> ADP + Phosphoenolpyruvate (R00200, EC 2.7.1.40). Catalysed by pyruvate kinase: pyk (LV515_03885).
  Acetyl phosphate => Acetate. Acetyl phosphate + H2O <=> Acetate + Orthophosphate (R00317, EC 3.6.1.7). Catalysed by acylphosphatase: LV515_05880.
  Acetyl-CoA => Acetoacetyl-CoA. 2 Acetyl-CoA <=> CoA + Acetoacetyl-CoA (R00238, EC 2.3.1.9). Catalysed by acetyl-CoA C-acetyltransferase: LV515_09105.
  Acetyl-CoA => Malonyl-CoA. ATP + Acetyl-CoA + HCO3- <=> ADP + Orthophosphate + Malonyl-CoA (R00742, EC 6.4.1.2). Catalysed by acetyl-CoA carboxylase, biotin carboxylase subunit: accC (LV515_09280); acetyl-CoA carboxylase carboxyl transferase subunit alpha: LV515_09270; acetyl-CoA carboxylase carboxyl transferase subunit beta: LV515_09275; acetyl-CoA carboxylase biotin carboxyl carrier protein: accB (LV515_09290).
  (R)-Lactate <=> Pyruvate. (R)-Lactate + NAD+ <=> Pyruvate + NADH + H+ (R00704, EC 1.1.1.28). Catalysed by D-lactate dehydrogenase: LV515_04085, LV515_08160, LV515_08885.
  Phosphoenolpyruvate => Pyruvate. Nucleoside triphosphate + Pyruvate <=> NDP + Phosphoenolpyruvate (R02320, EC 2.7.1.40). Catalysed by pyruvate kinase: pyk.
  (S)-Malate <=> Fumarate. (S)-Malate <=> Fumarate + H2O (R01082, EC 4.2.1.2). Catalysed by fumarate hydratase, class II: LV515_07890.
  (S)-Malate => (S)-Lactate. (S)-Malate <=> (S)-Lactate + CO2 (R11074, EC 4.1.1.101). Catalysed by malolactic enzyme: maeA (LV515_01475).
  (S)-Lactate <=> Pyruvate. (S)-Lactate + NAD+ <=> Pyruvate + NADH + H+ (R00703, EC 1.1.1.27). Catalysed by L-lactate dehydrogenase: LV515_03640, LV515_03715, LV515_06110, LV515_07135, LV515_09170.
  Acetaldehyde <=> Acetyl-CoA. Acetaldehyde + CoA + NAD+ <=> Acetyl-CoA + NADH + H+ (R00228, EC 1.2.1.10). Catalysed by acetaldehyde dehydrogenase / alcohol dehydrogenase: adhE (LV515_01640).
  Ethanol <=> Acetaldehyde. Ethanol + NAD+ <=> Acetaldehyde + NADH + H+ (R00754, EC 1.1.1.1). Catalysed by acetaldehyde dehydrogenase / alcohol dehydrogenase: adhE; alcohol dehydrogenase, propanol-preferring: adhP (LV515_05155), adhP (LV515_07670), LV515_07900.
  (R)-S-Lactoylglutathione <=> Methylglyoxal. (R)-S-Lactoylglutathione <=> Glutathione + Methylglyoxal (R02530, EC 4.4.1.5). Catalysed by lactoylglutathione lyase: LV515_00865.

This pathway is Pyruvate metabolism - Limosilactobacillus vaginalis.
KEGG pathway lva00620
Class: Metabolism > Carbohydrate metabolism

## Modules complete in this genome
  Phosphate acetyltransferase-acetate kinase pathway, acetyl-CoA => acetate (M00579)
  Pyruvate oxidation, pyruvate => acetyl-CoA (M00307)
